# Folate biosynthesis - Corynebacterium ureicelerivorans
KEGG pathway cuv00790
Organism: Corynebacterium ureicelerivorans (Prokaryotes > Bacteria > Actinomycetota > Corynebacterium)
Derived from the reference map by orthology, which does not show that the pathway is active here.
Class: Metabolism > Metabolism of cofactors and vitamins

Tetrahydrofolate biosynthesis, GTP => THF (module M00126, complete in this genome)
1) GTP => Formamidopyrimidine nucleoside triphosphate. GTP + H2O <=> Formamidopyrimidine nucleoside triphosphate (R00428, EC 3.5.4.16). Catalysed by GTP cyclohydrolase IA: CUREI_09800.
2) Formamidopyrimidine nucleoside triphosphate => 2,5-Diaminopyrimidine nucleoside triphosphate. Formamidopyrimidine nucleoside triphosphate + H2O <=> 2,5-Diaminopyrimidine nucleoside triphosphate + Formate (R05046, EC 3.5.4.16). Catalysed by GTP cyclohydrolase IA: CUREI_09800.
3) 2,5-Diaminopyrimidine nucleoside triphosphate <=> 2,5-Diamino-6-(5'-triphosphoryl-3',4'-trihydroxy-2'-oxopentyl)-amino-4-oxopyrimidine (R05048, EC 3.5.4.16). Catalysed by GTP cyclohydrolase IA: CUREI_09800.
4) 2,5-Diamino-6-(5'-triphosphoryl-3',4'-trihydroxy-2'-oxopentyl)-amino-4-oxopyrimidine => 7,8-Dihydroneopterin 3'-triphosphate. 7,8-Dihydroneopterin 3'-triphosphate + H2O <=> 2,5-Diamino-6-(5'-triphosphoryl-3',4'-trihydroxy-2'-oxopentyl)-amino-4-oxopyrimidine (R04639, EC 3.5.4.16). Catalysed by GTP cyclohydrolase IA: CUREI_09800.
5) 7,8-Dihydroneopterin 3'-triphosphate => Dihydroneopterin phosphate. Reaction R04638. No gene is listed for this step.
6) Dihydroneopterin phosphate => 7,8-Dihydroneopterin. Reaction R04621. No gene is listed for this step.
Alternative to steps 5-6: 7,8-Dihydroneopterin 3'-triphosphate => 7,8-Dihydroneopterin. 7,8-Dihydroneopterin 3'-triphosphate + 3 H2O <=> 7,8-Dihydroneopterin + 3 Orthophosphate (R04620, EC 3.1.3.1). Catalysed by alkaline phosphatase D: CUREI_00555.
7) 7,8-Dihydroneopterin => 6-(Hydroxymethyl)-7,8-dihydropterin. 7,8-Dihydroneopterin <=> Glycolaldehyde + 6-(Hydroxymethyl)-7,8-dihydropterin (R03504, EC 4.1.2.25). Catalysed by 7,8-dihydroneopterin aldolase/epimerase/oxygenase: CUREI_09790.
8) 6-(Hydroxymethyl)-7,8-dihydropterin => 6-Hydroxymethyl-7,8-dihydropterin diphosphate. ATP + 6-(Hydroxymethyl)-7,8-dihydropterin <=> AMP + 6-Hydroxymethyl-7,8-dihydropterin diphosphate (R03503, EC 2.7.6.3). Catalysed by 2-amino-4-hydroxy-6-hydroxymethyldihydropteridine diphosphokinase: CUREI_09785.
9) From the product of step 7: 6-(Hydroxymethyl)-7,8-dihydropterin => Dihydropteroate. 6-(Hydroxymethyl)-7,8-dihydropterin + 4-Aminobenzoate <=> Dihydropteroate + H2O (R03066, EC 2.5.1.15). Catalysed by dihydropteroate synthase: CUREI_09795.
10) From the product of step 8: 6-Hydroxymethyl-7,8-dihydropterin diphosphate => Dihydropteroate. 6-Hydroxymethyl-7,8-dihydropterin diphosphate + 4-Aminobenzoate <=> Diphosphate + Dihydropteroate (R03067, EC 2.5.1.15). Catalysed by dihydropteroate synthase: CUREI_09795.
11) Dihydropteroate => Dihydrofolate. ATP + Dihydropteroate + L-Glutamate <=> ADP + Orthophosphate + Dihydrofolate (R02237, EC 6.3.2.12, 6.3.2.17). Catalysed by dihydrofolate synthase / folylpolyglutamate synthase: CUREI_08870.
12) Dihydrofolate <=> Tetrahydrofolate. Tetrahydrofolate + NAD+ <=> Dihydrofolate + NADH + H+ (R00936, EC 1.5.1.3). Catalysed by dihydrofolate reductase: CUREI_03590. Alternatively: Tetrahydrofolate + NADP+ <=> Dihydrofolate + NADPH + H+ (R00939, EC 1.5.1.3). Catalysed by dihydrofolate reductase: CUREI_03590.

Further reactions
GTP => 2,5-Diamino-6-(5-phospho-D-ribosylamino)pyrimidin-4(3H)-one. GTP + 4 H2O <=> Formate + 2,5-Diamino-6-(5-phospho-D-ribosylamino)pyrimidin-4(3H)-one + 2 Orthophosphate (R00425, EC 3.5.4.25). Catalysed by 3,4-dihydroxy 2-butanone 4-phosphate synthase / GTP cyclohydrolase II: CUREI_06480.
Adenylated molybdopterin => Molybdoenzyme molybdenum cofactor. Adenylated molybdopterin + Molybdate <=> Molybdoenzyme molybdenum cofactor + AMP + H2O (R09735, EC 2.10.1.1). Catalysed by molybdopterin molybdotransferase: CUREI_03770.
7,8-Dihydroneopterin => 7,8-Dihydroxanthopterin. 7,8-Dihydroneopterin + Oxygen <=> 7,8-Dihydroxanthopterin + Formate + Glycolaldehyde (R11037, EC 1.13.11.81). Catalysed by 7,8-dihydroneopterin aldolase/epimerase/oxygenase: CUREI_09790.
7,8-Dihydroneopterin <=> 7,8-Dihydromonapterin (R11073, EC 5.1.99.8). Catalysed by 7,8-dihydroneopterin aldolase/epimerase/oxygenase: CUREI_09790.
Dihydrofolate <=> Folate. Dihydrofolate + NAD+ <=> Folate + NADH + H+ (R02235, EC 1.5.1.3). Catalysed by dihydrofolate reductase: CUREI_03590.
Folate => Tetrahydrofolate. Tetrahydrofolate + 2 NAD+ <=> Folate + 2 NADH + 2 H+ (R00937, EC 1.5.1.3). Catalysed by dihydrofolate reductase: CUREI_03590.
Tetrahydrofolate <=> THF-L-glutamate. ATP + Tetrahydrofolate + L-Glutamate <=> ADP + Orthophosphate + THF-L-glutamate (R00942, EC 6.3.2.17). Catalysed by dihydrofolate synthase / folylpolyglutamate synthase: CUREI_08870.
Folate => Tetrahydrofolate. Tetrahydrofolate + 2 NADP+ <=> Folate + 2 NADPH + 2 H+ (R00940, EC 1.5.1.3). Catalysed by dihydrofolate reductase: CUREI_03590.
Dihydrofolate <=> Folate. Dihydrofolate + NADP+ <=> Folate + NADPH + H+ (R02236, EC 1.5.1.3). Catalysed by dihydrofolate reductase: CUREI_03590.
7,8-Dihydrobiopterin => Tetrahydrobiopterin. Tetrahydrobiopterin + NADP+ <=> 7,8-Dihydrobiopterin + NADPH + H+ (R11765, EC 1.5.1.3). Catalysed by dihydrofolate reductase: CUREI_03590.
Chorismate => 4-Amino-4-deoxychorismate. Chorismate + L-Glutamine <=> 4-Amino-4-deoxychorismate + L-Glutamate (R01716, EC 2.6.1.85). Catalysed by para-aminobenzoate synthetase: CUREI_07675.
4-Amino-4-deoxychorismate => 4-Aminobenzoate. 4-Amino-4-deoxychorismate <=> 4-Aminobenzoate + Pyruvate (R05553, EC 4.1.3.38). Catalysed by 4-amino-4-deoxychorismate lyase: CUREI_09510.
THF-polyglutamate <=> THF-polyglutamate. ATP + THF-polyglutamate(n) + L-Glutamate <=> ADP + Orthophosphate + THF-polyglutamate(n+1) (R04241, EC 6.3.2.17). Catalysed by dihydrofolate synthase / folylpolyglutamate synthase: CUREI_08870.

Modules complete in this genome
Tetrahydrofolate biosynthesis, GTP => THF (M00126)
